# Homologous recombination - Ktedonobacteria bacterium brp13
KEGG pathway kbb03440
Organism: Ktedonobacteria bacterium brp13 (Prokaryotes > Bacteria > Chloroflexota > unclassified Ktedonobacteria)
Projected from a reference pathway through KEGG orthologs, so not all of it need apply to this organism.
Class: Genetic Information Processing > Replication and repair

[Genes]
* ccbrp13_49550: single-stranded-DNA-specific exonuclease RecJ [K07462; EC 3.1.-.-]
* ccbrp13_49590: single-stranded DNA-binding protein [K03111]
* recF (ccbrp13_50060): DNA replication and repair protein RecF [K03629]
* recO (ccbrp13_39680): DNA repair protein RecO [K03584]
* recR (ccbrp13_64480): recombination protein RecR [K06187]
* recA (ccbrp13_64490): protein RecA [K03553]
* ccbrp13_27000: DNA polymerase I [K02335; EC 2.7.7.7]
* ruvA (ccbrp13_26600): Holliday junction ATP-dependent DNA helicase RuvA [K03550]
* ruvB (ccbrp13_44730): Holliday junction ATP-dependent DNA helicase RuvB [K03551; EC 5.6.2.4]
* ruvC (ccbrp13_26590): crossover junction endodeoxyribonuclease RuvC [K01159; EC 3.1.21.10]
* ccbrp13_38530: DEXHc_RecG and SF2_C_RecG domain-containing protein [K03655; EC 5.6.2.4]
* recD2_1 (ccbrp13_56980): ATP-dependent RecD-like DNA helicase [K03581; EC 3.1.11.5]
* recD2_2 (ccbrp13_67780): ATP-dependent RecD-like DNA helicase [K03581; EC 3.1.11.5]
* ccbrp13_44970: DNA-directed DNA polymerase [K02337; EC 2.7.7.7]
* dnaN (ccbrp13_20230): DNA polymerase III subunit beta [K02338; EC 2.7.7.7]
* ccbrp13_50050: DNA polymerase III subunit beta [K02338; EC 2.7.7.7]
* ccbrp13_56030: DNA polymerase III subunit beta [K02338; EC 2.7.7.7]
* ccbrp13_61020: DNA polymerase III subunit beta [K02338; EC 2.7.7.7]
* ccbrp13_64460: DNA polymerase III subunit gamma/tau [K02343; EC 2.7.7.7]
* ccbrp13_52520: DNA polymerase III subunit delta [K02340; EC 2.7.7.7]
* ccbrp13_27230: DNA polymerase III subunit delta' [K02341; EC 2.7.7.7]
* ccbrp13_21060: 3`-5` exonuclease [K02342; EC 2.7.7.7]
* ccbrp13_24020: DNA polymerase III subunit epsilon [K02342; EC 2.7.7.7]
* ccbrp13_64190: GIY-YIG nuclease family protein [K02342; EC 2.7.7.7]
* ccbrp13_49840: primosomal protein N` [K04066; EC 5.6.2.4]
